Non-phosphorylated Entner-Doudoroff pathway in Aeromonas salmonicida sub salmonicida A449

Genome GCF_000196395.1 (Gammaproteobacteria); 4 of 11 orthologous groups present.

- Gdh, Glucose 1-dehydrogenase (COG1063; EC 1.1.1.47): ASA_RS00595 (WP_005318146.1, 342 aa)
  (1) D-glucose + NADP(+) = D-glucono-1,5-lactone + NADPH + H(+). (2) D-glucose + NAD(+) = D-glucono-1,5-lactone + NADH + H(+)
- Gld, Glucose 1-dehydrogenase (COG2303; EC 1.1.5.9): ASA_RS04330 (WP_005317963.1, 368 aa), ASA_RS25625 (WP_005317960.1, 196 aa)
  a quinone + D-glucose = D-glucono-1,5-lactone + a quinol
- GntK, Gluconate kinase (COG3265; EC 2.7.1.12): ASA_RS20345 (WP_005319830.1, 169 aa)
  D-gluconate + ATP = 6-phospho-D-gluconate + ADP + H(+)
- GarK, Glycerate 2-kinase (COG1929; EC 2.7.1.165): ASA_RS03315 (WP_005313582.1, 377 aa)
  (R)-glycerate + ATP = (2R)-2-phosphoglycerate + ADP + H(+)
Not found in this genome: Gnl (COG3386), GntF (COG1070), Gad (COG4948), CutA (COG1529), CutB (COG1319), CutC (COG2080), GckA (COG2379)
